A KEGG organism pathway
Organism: Haloferax gibbonsii (Prokaryotes > Archaea > Methanobacteriota > Haloferax)
Genes are placed on KEGG's reference pathway by orthology. The organism may not use every step.
Only part of this genome's gene assignments is listed here.

## Reaction sequence 1
1. Pyruvate + Thiamin diphosphate => 2-(alpha-Hydroxyethyl)thiamine diphosphate. Pyruvate + Thiamin diphosphate <=> 2-(alpha-Hydroxyethyl)thiamine diphosphate + CO2 (R00014, EC 1.2.4.1). Catalysed by pyruvate dehydrogenase E1 component subunit alpha: ABY42_11060, ABY42_14740; pyruvate dehydrogenase E1 component subunit beta: ABY42_14745.
2. 2-(alpha-Hydroxyethyl)thiamine diphosphate + Enzyme N6-(lipoyl)lysine <=> [Dihydrolipoyllysine-residue acetyltransferase] S-acetyldihydrolipoyllysine + Thiamin diphosphate (R03270, EC 1.2.4.1). Catalysed by pyruvate dehydrogenase E1 component subunit alpha: ABY42_11060, ABY42_14740; pyruvate dehydrogenase E1 component subunit beta: ABY42_14745.
3. [Dihydrolipoyllysine-residue acetyltransferase] S-acetyldihydrolipoyllysine <=> Acetyl-CoA + Enzyme N6-(dihydrolipoyl)lysine. Acetyl-CoA + Enzyme N6-(dihydrolipoyl)lysine <=> CoA + [Dihydrolipoyllysine-residue acetyltransferase] S-acetyldihydrolipoyllysine (R02569, EC 2.3.1.12). Catalysed by pyruvate dehydrogenase E2 component (dihydrolipoyllysine-residue acetyltransferase): ABY42_14750.
* Alternative to steps 1-3: Pyruvate => Acetyl-CoA. Pyruvate + CoA + NAD+ <=> Acetyl-CoA + CO2 + NADH + H+ (R00209, EC 1.2.1.104). Catalysed by pyruvate dehydrogenase E1 component subunit alpha: ABY42_11060, ABY42_14740; pyruvate dehydrogenase E1 component subunit beta: ABY42_14745; dihydrolipoyl dehydrogenase: ABY42_14755; pyruvate dehydrogenase E2 component (dihydrolipoyllysine-residue acetyltransferase): ABY42_14750. Alternatively: 2 Reduced ferredoxin + Acetyl-CoA + CO2 + 2 H+ <=> 2 Oxidized ferredoxin + Pyruvate + CoA (R01196, EC 1.2.7.1, 1.2.7.11). Catalysed by pyruvate ferredoxin oxidoreductase alpha subunit: ABY42_06380; pyruvate ferredoxin oxidoreductase beta subunit: ABY42_06375; 2-oxoglutarate/2-oxoacid ferredoxin oxidoreductase subunit alpha: ABY42_04265; 2-oxoglutarate/2-oxoacid ferredoxin oxidoreductase subunit beta: ABY42_04260.
4. Enzyme N6-(dihydrolipoyl)lysine <=> Enzyme N6-(lipoyl)lysine. Enzyme N6-(dihydrolipoyl)lysine + NAD+ <=> Enzyme N6-(lipoyl)lysine + NADH + H+ (R07618, EC 1.8.1.4). Catalysed by dihydrolipoyl dehydrogenase: ABY42_14755.

## Reaction sequence 2
1. Phosphoenolpyruvate + CO2 => Oxaloacetate. Orthophosphate + Oxaloacetate <=> H2O + Phosphoenolpyruvate + CO2 (R00345, EC 4.1.1.31). Catalysed by phosphoenolpyruvate carboxylase: ABY42_13155.
2. Oxaloacetate <=> (S)-Malate. (S)-Malate + NAD+ <=> Oxaloacetate + NADH + H+ (R00342, EC 1.1.1.37). Catalysed by malate dehydrogenase: ABY42_15005.

## Further reactions
* (S)-Malate <=> Pyruvate + CO2. (S)-Malate + NADP+ <=> Pyruvate + CO2 + NADPH + H+ (R00216, EC 1.1.1.40). Catalysed by malate dehydrogenase (oxaloacetate-decarboxylating)(NADP+): ABY42_09945, ABY42_12175.
* Pyruvate <=> Phosphoenolpyruvate. ATP + Pyruvate + H2O <=> AMP + Phosphoenolpyruvate + Orthophosphate (R00199, EC 2.7.9.2). Catalysed by pyruvate, water dikinase: ABY42_03885.
* Phosphoenolpyruvate => Pyruvate. ATP + Pyruvate <=> ADP + Phosphoenolpyruvate (R00200, EC 2.7.1.40). Catalysed by pyruvate kinase: ABY42_03850.
* Acetyl phosphate => Acetate. Acetyl phosphate + H2O <=> Acetate + Orthophosphate (R00317, EC 3.6.1.7). Catalysed by acylphosphatase: ABY42_06880.
* Acetate <=> Acetyl-CoA. ATP + Acetate + CoA <=> ADP + Acetyl-CoA + Orthophosphate (R00229, EC 6.2.1.13). Catalysed by acetate---CoA ligase (ADP-forming): ABY42_04820.
* Acetate <=> Acetyl adenylate. ATP + Acetate <=> Diphosphate + Acetyl adenylate (R00316, EC 6.2.1.1). Catalysed by acetyl-CoA synthetase: ABY42_04295, ABY42_06040, ABY42_07725, ABY42_18265, ABY42_18275.
* Acetyl adenylate <=> Acetyl-CoA. Acetyl adenylate + CoA <=> AMP + Acetyl-CoA (R00236, EC 6.2.1.1). Catalysed by acetyl-CoA synthetase: ABY42_04295, ABY42_06040, ABY42_07725, ABY42_18265, ABY42_18275.
* Acetyl-CoA => Acetoacetyl-CoA. 2 Acetyl-CoA <=> CoA + Acetoacetyl-CoA (R00238, EC 2.3.1.9). Catalysed by acetyl-CoA C-acetyltransferase: ABY42_04005, ABY42_04960, ABY42_17430.
* Acetyl-CoA => Malonyl-CoA. ATP + Acetyl-CoA + HCO3- <=> ADP + Orthophosphate + Malonyl-CoA (R00742, EC 6.4.1.2). Catalysed by acetyl-CoA/propionyl-CoA/long-chain acyl-CoA carboxylase, biotin carboxylase, biotin carboxyl carrier protein: ABY42_12430.
* Acetyl-CoA => alpha-Isopropylmalate. alpha-Isopropylmalate + CoA <=> Acetyl-CoA + 3-Methyl-2-oxobutanoic acid + H2O (R01213, EC 2.3.3.13). Catalysed by 2-isopropylmalate synthase: ABY42_07350.
* Phosphoenolpyruvate => Pyruvate. Nucleoside triphosphate + Pyruvate <=> NDP + Phosphoenolpyruvate (R02320, EC 2.7.1.40). Catalysed by pyruvate kinase: ABY42_03850.
* (S)-Malate <=> Fumarate. (S)-Malate <=> Fumarate + H2O (R01082, EC 4.2.1.2). Catalysed by fumarate hydratase, class II: aspA (ABY42_14445).
* (S)-Lactate <=> Pyruvate. (S)-Lactate + NAD+ <=> Pyruvate + NADH + H+ (R00703, EC 1.1.1.27). Catalysed by L-lactate dehydrogenase: ABY42_01030.
* Acetaldehyde <=> Acetate. Acetaldehyde + NAD+ + H2O <=> Acetate + NADH + H+ (R00710, EC 1.2.1.3). Catalysed by aldehyde dehydrogenase (NAD+): ABY42_05815, ABY42_16215, ABY42_16225, ABY42_17375.
* Ethanol <=> Acetaldehyde. Ethanol + NAD+ <=> Acetaldehyde + NADH + H+ (R00754, EC 1.1.1.1). Catalysed by alcohol dehydrogenase: ABY42_12140, ABY42_16230.
* (R)-S-Lactoylglutathione => (R)-Lactate. (R)-S-Lactoylglutathione + H2O <=> Glutathione + (R)-Lactate (R01736, EC 3.1.2.6). Catalysed by hydroxyacylglutathione hydrolase: ABY42_14540.
* (R)-S-Lactoylglutathione <=> Methylglyoxal. (R)-S-Lactoylglutathione <=> Glutathione + Methylglyoxal (R02530, EC 4.4.1.5). Catalysed by lactoylglutathione lyase: ABY42_01020, ABY42_04390.

Name of this pathway: Pyruvate metabolism - Haloferax gibbonsii
KEGG pathway hgi00620
Class: Metabolism > Carbohydrate metabolism

## Modules complete in this genome
* CAM (Crassulacean acid metabolism), dark (M00168)
* Pyruvate oxidation, pyruvate => acetyl-CoA (M00307)
